Organism: Triticum turgidum
Source: MapMan bin assignment (PLAZA 5.0)

Genes assigned to this bin (5):
TRITD5Bv1G189480, TRITD2Bv1G014390, TRITD5Bv1G252020, TRITD5Av1G196200, TRITD4Av1G207380

MapMan bin: Photosynthesis > calvin cycle > ribulose-1,5-bisphosphat carboxylase/oxygenase (RuBisCo) activity > RuBisCo assembly > CPN60 chaperonin heterodimer > subunit alpha
Identifier: 1.2.1.2.1.1
Parent bin: Photosynthesis > calvin cycle > ribulose-1,5-bisphosphat carboxylase/oxygenase (RuBisCo) activity > RuBisCo assembly > CPN60 chaperonin heterodimer
